A KEGG organism pathway
Organism: Candidatus Atelocyanobacterium thalassa (Prokaryotes > Bacteria > Cyanobacteriota > Atelocyanobacterium)
Projected from a reference pathway through KEGG orthologs, so not all of it need apply to this organism.

Genes:
UCYN_08840: amidase, Asp-tRNAAsn/Glu-tRNAGln amidotransferase

The pathway described above: Styrene degradation - Candidatus Atelocyanobacterium thalassa
KEGG pathway cyu00643
Class: Metabolism > Xenobiotics biodegradation and metabolism
